Pathway: Limonene and pinene degradation - Streptomyces fagopyri
KEGG pathway sfy00903
Organism: Streptomyces fagopyri (Prokaryotes > Bacteria > Actinomycetota > Streptomyces)
Derived from the reference map by orthology, which does not show that the pathway is active here.
Only part of this genome's gene assignments is listed here.
Class: Metabolism > Metabolism of terpenoids and polyketides

[Reactions]
- Perillyl aldehyde => Perillic acid. Perillyl aldehyde + H2O + NAD+ <=> Perillic acid + NADH + H+ (R06366, EC 1.2.1.3). Catalysed by aldehyde dehydrogenase (NAD+): GFH48_04640, GFH48_16330, GFH48_18780, GFH48_28260, GFH48_31770, GFH48_34730, GFH48_37430.
